A KEGG organism pathway
Organism: Serratia fonticola GS2 (Prokaryotes > Bacteria > Enterobacteria > Serratia)
Projected from a reference pathway through KEGG orthologs, so not all of it need apply to this organism.

## Reaction sequence 1 (genes listed for only part of it)
1. GTP => Formamidopyrimidine nucleoside triphosphate. GTP + H2O <=> Formamidopyrimidine nucleoside triphosphate (R00428, EC 3.5.4.16). Catalysed by GTP cyclohydrolase IA: folE (AV650_12490).
2. Formamidopyrimidine nucleoside triphosphate => 2,5-Diaminopyrimidine nucleoside triphosphate. Formamidopyrimidine nucleoside triphosphate + H2O <=> 2,5-Diaminopyrimidine nucleoside triphosphate + Formate (R05046, EC 3.5.4.16). Catalysed by GTP cyclohydrolase IA: folE.
3. 2,5-Diaminopyrimidine nucleoside triphosphate <=> 2,5-Diamino-6-(5'-triphosphoryl-3',4'-trihydroxy-2'-oxopentyl)-amino-4-oxopyrimidine (R05048, EC 3.5.4.16). Catalysed by GTP cyclohydrolase IA: folE.
4. 2,5-Diamino-6-(5'-triphosphoryl-3',4'-trihydroxy-2'-oxopentyl)-amino-4-oxopyrimidine => 7,8-Dihydroneopterin 3'-triphosphate. 7,8-Dihydroneopterin 3'-triphosphate + H2O <=> 2,5-Diamino-6-(5'-triphosphoryl-3',4'-trihydroxy-2'-oxopentyl)-amino-4-oxopyrimidine (R04639, EC 3.5.4.16). Catalysed by GTP cyclohydrolase IA: folE.
5. 7,8-Dihydroneopterin 3'-triphosphate => Dihydroneopterin phosphate. 7,8-Dihydroneopterin 3'-triphosphate + H2O <=> Dihydroneopterin phosphate + Diphosphate (R04638, EC 3.6.1.67). Catalysed by dihydroneopterin triphosphate diphosphatase: nudB (AV650_18510).
6. Dihydroneopterin phosphate => 7,8-Dihydroneopterin. Reaction R04621. No gene is listed for this step.
* Alternative to steps 5-6: 7,8-Dihydroneopterin 3'-triphosphate => 7,8-Dihydroneopterin. 7,8-Dihydroneopterin 3'-triphosphate + 3 H2O <=> 7,8-Dihydroneopterin + 3 Orthophosphate (R04620, EC 3.1.3.1). Catalysed by alkaline phosphatase: AV650_12380.
7. 7,8-Dihydroneopterin => 6-(Hydroxymethyl)-7,8-dihydropterin. 7,8-Dihydroneopterin <=> Glycolaldehyde + 6-(Hydroxymethyl)-7,8-dihydropterin (R03504, EC 4.1.2.25). Catalysed by 7,8-dihydroneopterin aldolase/epimerase/oxygenase: folB (AV650_26510).
8. 6-(Hydroxymethyl)-7,8-dihydropterin => 6-Hydroxymethyl-7,8-dihydropterin diphosphate. ATP + 6-(Hydroxymethyl)-7,8-dihydropterin <=> AMP + 6-Hydroxymethyl-7,8-dihydropterin diphosphate (R03503, EC 2.7.6.3). Catalysed by 2-amino-4-hydroxy-6-hydroxymethyldihydropteridine diphosphokinase: AV650_25460.
9. From the product of step 7: 6-(Hydroxymethyl)-7,8-dihydropterin => Dihydropteroate. 6-(Hydroxymethyl)-7,8-dihydropterin + 4-Aminobenzoate <=> Dihydropteroate + H2O (R03066, EC 2.5.1.15). Catalysed by dihydropteroate synthase: folP (AV650_05930).
10. From the product of step 8: 6-Hydroxymethyl-7,8-dihydropterin diphosphate => Dihydropteroate. 6-Hydroxymethyl-7,8-dihydropterin diphosphate + 4-Aminobenzoate <=> Diphosphate + Dihydropteroate (R03067, EC 2.5.1.15). Catalysed by dihydropteroate synthase: folP.
11. Dihydropteroate => Dihydrofolate. ATP + Dihydropteroate + L-Glutamate <=> ADP + Orthophosphate + Dihydrofolate (R02237, EC 6.3.2.12, 6.3.2.17). Catalysed by dihydrofolate synthase / folylpolyglutamate synthase: AV650_21700.
12. Dihydrofolate <=> Tetrahydrofolate. Tetrahydrofolate + NAD+ <=> Dihydrofolate + NADH + H+ (R00936, EC 1.5.1.3). Catalysed by dihydrofolate reductase: folA (AV650_07415); dihydromonapterin reductase / dihydrofolate reductase: AV650_17435. Alternatively: Tetrahydrofolate + NADP+ <=> Dihydrofolate + NADPH + H+ (R00939, EC 1.5.1.3). Catalysed by dihydrofolate reductase: folA; dihydromonapterin reductase / dihydrofolate reductase: AV650_17435.

## Reaction sequence 2
1. GTP => Formamidopyrimidine nucleoside triphosphate. Reaction R00428 (folE), as in step 1 of reaction sequence 1.
2. Formamidopyrimidine nucleoside triphosphate => 2,5-Diaminopyrimidine nucleoside triphosphate. Reaction R05046 (folE), as in step 2 of reaction sequence 1.
3. 2,5-Diaminopyrimidine nucleoside triphosphate => 2,5-Diamino-6-(5'-triphosphoryl-3',4'-trihydroxy-2'-oxopentyl)-amino-4-oxopyrimidine. Reaction R05048 (folE), as in step 3 of reaction sequence 1.
4. 2,5-Diamino-6-(5'-triphosphoryl-3',4'-trihydroxy-2'-oxopentyl)-amino-4-oxopyrimidine => 7,8-Dihydroneopterin 3'-triphosphate. Reaction R04639 (folE), as in step 4 of reaction sequence 1.
5. 7,8-Dihydroneopterin 3'-triphosphate => 6-Carboxy-5,6,7,8-tetrahydropterin. 7,8-Dihydroneopterin 3'-triphosphate + H2O <=> 6-Carboxy-5,6,7,8-tetrahydropterin + Acetaldehyde + Triphosphate (R09959, EC 4.1.2.50). Catalysed by 6-pyruvoyltetrahydropterin/6-carboxytetrahydropterin synthase: AV650_08005.
6. 6-Carboxy-5,6,7,8-tetrahydropterin => 7-Carboxy-7-carbaguanine. 6-Carboxy-5,6,7,8-tetrahydropterin <=> 7-Carboxy-7-carbaguanine + Ammonia (R10002, EC 4.3.99.3). Catalysed by 7-carboxy-7-deazaguanine synthase: AV650_08000.
7. 7-Carboxy-7-carbaguanine => 7-Cyano-7-carbaguanine. 2 ATP + Ammonia + 7-Carboxy-7-carbaguanine <=> 2 AMP + 2 Diphosphate + 7-Cyano-7-carbaguanine (R09978, EC 6.3.4.20). Catalysed by 7-cyano-7-deazaguanine synthase: AV650_09885.
8. 7-Cyano-7-carbaguanine => 7-Aminomethyl-7-carbaguanine. 7-Aminomethyl-7-carbaguanine + 2 NADP+ <=> 7-Cyano-7-carbaguanine + 2 NADPH + 2 H+ (R07605, EC 1.7.1.13). Catalysed by 7-cyano-7-deazaguanine reductase: queF (AV650_24590).

## Reaction sequence 3
1. GTP => (8S)-3',8-Cyclo-7,8-dihydroguanosine 5'-triphosphate. GTP + S-Adenosyl-L-methionine + Reduced acceptor <=> (8S)-3',8-Cyclo-7,8-dihydroguanosine 5'-triphosphate + 5'-Deoxyadenosine + L-Methionine + Acceptor (R09394, EC 4.1.99.22). Catalysed by GTP 3',8-cyclase: moaA (AV650_11505).
2. (8S)-3',8-Cyclo-7,8-dihydroguanosine 5'-triphosphate => Precursor Z. (8S)-3',8-Cyclo-7,8-dihydroguanosine 5'-triphosphate + H2O <=> Precursor Z + Diphosphate (R11372, EC 4.6.1.17). Catalysed by cyclic pyranopterin monophosphate synthase: moaC (AV650_11515).
3. Precursor Z => Molybdopterin. Precursor Z + 2 Thiocarboxy-[sulfur-carrier protein] <=> Molybdopterin + 2 Sulfur-carrier protein (R09395, EC 2.8.1.12). Catalysed by molybdopterin synthase catalytic subunit: moaE (AV650_11525).
4. Molybdopterin => Adenylated molybdopterin. ATP + Molybdopterin <=> Diphosphate + Adenylated molybdopterin (R09726, EC 2.7.7.75). Catalysed by molybdopterin adenylyltransferase: AV650_11510; molybdopterin adenylyltransferase: mogA (AV650_07300).
5. Adenylated molybdopterin => Molybdoenzyme molybdenum cofactor. Adenylated molybdopterin + Molybdate <=> Molybdoenzyme molybdenum cofactor + AMP + H2O (R09735, EC 2.10.1.1). Catalysed by molybdopterin molybdotransferase: AV650_12430.

## Further reactions
* GTP => 2,5-Diamino-6-(5-phospho-D-ribosylamino)pyrimidin-4(3H)-one. GTP + 4 H2O <=> Formate + 2,5-Diamino-6-(5-phospho-D-ribosylamino)pyrimidin-4(3H)-one + 2 Orthophosphate (R00425, EC 3.5.4.25). Catalysed by GTP cyclohydrolase II: ribA (AV650_17825).
* 7,8-Dihydroneopterin 3'-triphosphate => 6-Pyruvoyltetrahydropterin. 7,8-Dihydroneopterin 3'-triphosphate <=> 6-Pyruvoyltetrahydropterin + Triphosphate (R04286, EC 4.2.3.12). Catalysed by 6-pyruvoyltetrahydropterin/6-carboxytetrahydropterin synthase: AV650_08005.
* 7,8-Dihydroneopterin 3'-triphosphate <=> 7,8-Dihydromonapterin 3'-triphosphate (R11082, EC 5.1.99.7). Catalysed by D-erythro-7,8-dihydroneopterin triphosphate epimerase: folX (AV650_21650).
* 7,8-Dihydroneopterin => 7,8-Dihydroxanthopterin. 7,8-Dihydroneopterin + Oxygen <=> 7,8-Dihydroxanthopterin + Formate + Glycolaldehyde (R11037, EC 1.13.11.81). Catalysed by 7,8-dihydroneopterin aldolase/epimerase/oxygenase: folB.
* 7,8-Dihydroneopterin <=> 7,8-Dihydromonapterin (R11073, EC 5.1.99.8). Catalysed by 7,8-dihydroneopterin aldolase/epimerase/oxygenase: folB.
* 7,8-Dihydromonapterin => 5,6,7,8-Tetrahydromonapterin. 5,6,7,8-Tetrahydromonapterin + NADP+ <=> 7,8-Dihydromonapterin + NADPH + H+ (R11019, EC 1.5.1.50). Catalysed by dihydromonapterin reductase / dihydrofolate reductase: AV650_17435.
* 4-(beta-D-Ribofuranosyl)aniline 5'-phosphate + 6-Hydroxymethyl-7,8-dihydropterin diphosphate => N-[(7,8-Dihydropterin-6-yl)methyl]-4-(beta-D-ribofuranosyl)aniline 5'-phosphate. 6-Hydroxymethyl-7,8-dihydropterin diphosphate + 4-(beta-D-Ribofuranosyl)aniline 5'-phosphate <=> N-[(7,8-Dihydropterin-6-yl)methyl]-4-(beta-D-ribofuranosyl)aniline 5'-phosphate + Diphosphate (R10339, EC 2.5.1.105). Catalysed by 7,8-dihydropterin-6-yl-methyl-4-(beta-D-ribofuranosyl)aminobenzene 5'-phosphate synthase: AV650_17455.
* Dihydrofolate <=> Folate. Dihydrofolate + NAD+ <=> Folate + NADH + H+ (R02235, EC 1.5.1.3). Catalysed by dihydrofolate reductase: folA.
* Folate => Tetrahydrofolate. Tetrahydrofolate + 2 NAD+ <=> Folate + 2 NADH + 2 H+ (R00937, EC 1.5.1.3). Catalysed by dihydrofolate reductase: folA.
* Tetrahydrofolate <=> THF-L-glutamate. ATP + Tetrahydrofolate + L-Glutamate <=> ADP + Orthophosphate + THF-L-glutamate (R00942, EC 6.3.2.17). Catalysed by dihydrofolate synthase / folylpolyglutamate synthase: AV650_21700.
* Folate => Tetrahydrofolate. Tetrahydrofolate + 2 NADP+ <=> Folate + 2 NADPH + 2 H+ (R00940, EC 1.5.1.3). Catalysed by dihydrofolate reductase: folA.
* Dihydrofolate <=> Folate. Dihydrofolate + NADP+ <=> Folate + NADPH + H+ (R02236, EC 1.5.1.3). Catalysed by dihydrofolate reductase: folA.
* 7,8-Dihydrobiopterin => Tetrahydrobiopterin. Tetrahydrobiopterin + NADP+ <=> 7,8-Dihydrobiopterin + NADPH + H+ (R11765, EC 1.5.1.3). Catalysed by dihydrofolate reductase: folA.
* Molybdoenzyme molybdenum cofactor => Guanylyl molybdenum cofactor. Molybdoenzyme molybdenum cofactor + GTP <=> Guanylyl molybdenum cofactor + Diphosphate (R11581, EC 2.7.7.77). Catalysed by molybdenum cofactor guanylyltransferase: mobA (AV650_03170).
* Molybdoenzyme molybdenum cofactor => Cytidylyl molybdenum cofactor. Molybdoenzyme molybdenum cofactor + CTP <=> Cytidylyl molybdenum cofactor + Diphosphate (R11582, EC 2.7.7.76). Catalysed by molybdenum cofactor cytidylyltransferase: AV650_25650.
* Chorismate => 4-Amino-4-deoxychorismate. Chorismate + L-Glutamine <=> 4-Amino-4-deoxychorismate + L-Glutamate (R01716, EC 2.6.1.85). Catalysed by para-aminobenzoate synthetase component II: AV650_04875; para-aminobenzoate synthetase component I: pabB (AV650_19115).
* 4-Amino-4-deoxychorismate => 4-Aminobenzoate. 4-Amino-4-deoxychorismate <=> 4-Aminobenzoate + Pyruvate (R05553, EC 4.1.3.38). Catalysed by 4-amino-4-deoxychorismate lyase: AV650_14660.
* THF-polyglutamate <=> THF-polyglutamate. ATP + THF-polyglutamate(n) + L-Glutamate <=> ADP + Orthophosphate + THF-polyglutamate(n+1) (R04241, EC 6.3.2.17). Catalysed by dihydrofolate synthase / folylpolyglutamate synthase: AV650_21700.

The pathway described above: Folate biosynthesis - Serratia fonticola GS2
KEGG pathway sfg00790
Class: Metabolism > Metabolism of cofactors and vitamins

## Modules complete in this genome
* Tetrahydrofolate biosynthesis, GTP => THF (M00126)
* Molybdenum cofactor biosynthesis, GTP => molybdenum cofactor (M00880)
* PreQ1 biosynthesis, GTP => 7-Aminomethyl-7-deazaguanine (M00988)
